RNA biosynthesis > transcriptional regulation > NIN-like  transcription factor superfamily > transcription factor (RKD)
Setaria viridis, MapMan bin assignment (PLAZA 5.0)

Identifier: 15.5.6.1
Parent bin: RNA biosynthesis > transcriptional regulation > NIN-like  transcription factor superfamily

Genes assigned to this bin (7):
- LOC117841750 (uncharacterized LOC117841750)
- LOC117853397 (protein RKD1)
- LOC117856335 (uncharacterized LOC117856335)
- LOC117865043 (protein RKD5)
- Sevir.1G324800
- Sevir.3G093400
- Sevir.7G002800
